ecModel_batch_improved (Yeast-Species-GEMs, ec_Dekkera_bruxellensis_GEM): Phosphonate and phosphinate metabolism
Organism: Brettanomyces bruxellensis
18 reactions and 3 genes.

- choline phosphate + CTP + H+ => CDP-choline + diphosphate in the cytoplasm. choline phosphate cytididyltransferase (EC 2.7.7.15), encoded by Dekkera_bruxellensis@Seq_2595.
- CTP + H+ + O-phosphoethanolamine => CDP-ethanolamine + diphosphate in the cytoplasm. phosphoethanolamine cytidyltransferase (EC 2.7.7.14), encoded by A0A3F2Y130_DEKBR.
- diglyceride (1-16:0, 2-16:1) + CDP-ethanolamine => H+ + CMP + phosphatidylethanolamine (1-16:0, 2-16:1) in the endoplasmic reticulum membrane. ethanolaminephosphotransferase (1-16:0, 2-16:1), ER membrane (EC 2.7.8.1, 2.7.8.2), encoded by A0A3F2Y2V4_DEKBR.
- diglyceride (1-16:1, 2-16:1) + CDP-ethanolamine => H+ + CMP + phosphatidylethanolamine (1-16:1, 2-16:1) in the endoplasmic reticulum membrane. ethanolaminephosphotransferase (1-16:1, 2-16:1), ER membrane (EC 2.7.8.1, 2.7.8.2), encoded by A0A3F2Y2V4_DEKBR.
- diglyceride (1-18:0, 2-16:1) + CDP-ethanolamine => H+ + CMP + phosphatidylethanolamine (1-18:0, 2-16:1) in the endoplasmic reticulum membrane. ethanolaminephosphotransferase (1-18:0, 2-16:1), ER membrane (EC 2.7.8.1, 2.7.8.2), encoded by A0A3F2Y2V4_DEKBR.
- diglyceride (1-18:1, 2-16:1) + CDP-ethanolamine => H+ + CMP + phosphatidylethanolamine (1-18:1, 2-16:1) in the endoplasmic reticulum membrane. ethanolaminephosphotransferase (1-18:1, 2-16:1), ER membrane (EC 2.7.8.1, 2.7.8.2), encoded by A0A3F2Y2V4_DEKBR.
- diglyceride (1-16:0, 2-18:1) + CDP-ethanolamine => H+ + CMP + phosphatidylethanolamine (1-16:0, 2-18:1) in the endoplasmic reticulum membrane. ethanolaminephosphotransferase (1-16:0, 2-18:1), ER membrane (EC 2.7.8.1, 2.7.8.2), encoded by A0A3F2Y2V4_DEKBR.
- diglyceride (1-16:1, 2-18:1) + CDP-ethanolamine => H+ + CMP + phosphatidylethanolamine (1-16:1, 2-18:1) in the endoplasmic reticulum membrane. ethanolaminephosphotransferase (1-16:1, 2-18:1), ER membrane (EC 2.7.8.1, 2.7.8.2), encoded by A0A3F2Y2V4_DEKBR.
- diglyceride (1-18:0, 2-18:1) + CDP-ethanolamine => H+ + CMP + phosphatidylethanolamine (1-18:0, 2-18:1) in the endoplasmic reticulum membrane. ethanolaminephosphotransferase (1-18:0, 2-18:1), ER membrane (EC 2.7.8.1, 2.7.8.2), encoded by A0A3F2Y2V4_DEKBR.
- diglyceride (1-18:1, 2-18:1) + CDP-ethanolamine => H+ + CMP + phosphatidylethanolamine (1-18:1, 2-18:1) in the endoplasmic reticulum membrane. ethanolaminephosphotransferase (1-18:1, 2-18:1), ER membrane (EC 2.7.8.1, 2.7.8.2), encoded by A0A3F2Y2V4_DEKBR.
- diglyceride (1-16:0, 2-16:1) + CDP-choline => H+ + CMP + phosphatidylcholine (1-16:0, 2-16:1) in the endoplasmic reticulum membrane. cholinephosphotransferase (1-16:0, 2-16:1), ER membrane (EC 2.7.8.1, 2.7.8.2), encoded by A0A3F2Y2V4_DEKBR.
- diglyceride (1-16:1, 2-16:1) + CDP-choline => H+ + CMP + phosphatidylcholine (1-16:1, 2-16:1) in the endoplasmic reticulum membrane. cholinephosphotransferase (1-16:1, 2-16:1), ER membrane (EC 2.7.8.1, 2.7.8.2), encoded by A0A3F2Y2V4_DEKBR.
- diglyceride (1-18:0, 2-16:1) + CDP-choline => H+ + CMP + phosphatidylcholine (1-18:0, 2-16:1) in the endoplasmic reticulum membrane. cholinephosphotransferase (1-18:0, 2-16:1), ER membrane (EC 2.7.8.1, 2.7.8.2), encoded by A0A3F2Y2V4_DEKBR.
- diglyceride (1-18:1, 2-16:1) + CDP-choline => H+ + CMP + phosphatidylcholine (1-18:1, 2-16:1) in the endoplasmic reticulum membrane. cholinephosphotransferase (1-18:1, 2-16:1), ER membrane (EC 2.7.8.1, 2.7.8.2), encoded by A0A3F2Y2V4_DEKBR.
- diglyceride (1-16:0, 2-18:1) + CDP-choline => H+ + CMP + phosphatidylcholine (1-16:0, 2-18:1) in the endoplasmic reticulum membrane. cholinephosphotransferase (1-16:0, 2-18:1), ER membrane (EC 2.7.8.1, 2.7.8.2), encoded by A0A3F2Y2V4_DEKBR.
- diglyceride (1-16:1, 2-18:1) + CDP-choline => H+ + CMP + phosphatidylcholine (1-16:1, 2-18:1) in the endoplasmic reticulum membrane. cholinephosphotransferase (1-16:1, 2-18:1), ER membrane (EC 2.7.8.1, 2.7.8.2), encoded by A0A3F2Y2V4_DEKBR.
- diglyceride (1-18:0, 2-18:1) + CDP-choline => H+ + CMP + phosphatidylcholine (1-18:0, 2-18:1) in the endoplasmic reticulum membrane. cholinephosphotransferase (1-18:0, 2-18:1), ER membrane (EC 2.7.8.1, 2.7.8.2), encoded by A0A3F2Y2V4_DEKBR.
- diglyceride (1-18:1, 2-18:1) + CDP-choline => H+ + CMP + phosphatidylcholine (1-18:1, 2-18:1) in the endoplasmic reticulum membrane. cholinephosphotransferase (1-18:1, 2-18:1), ER membrane (EC 2.7.8.1, 2.7.8.2), encoded by A0A3F2Y2V4_DEKBR.

Genes: Dekkera_bruxellensis@Seq_2595, A0A3F2Y130_DEKBR, A0A3F2Y2V4_DEKBR